Organism: Homo sapiens

Components:
- CDIPT (CDP-diacylglycerol--inositol 3-phosphatidyltransferase, UniProt O14735)
- TMEM170A (Transmembrane protein 170A, UniProt Q8WVE7)
- GCC1 (GRIP and coiled-coil domain-containing protein 1, UniProt Q96CN9)

hu.MAP: huMAP3_10713.1
Evidence: machine learning method evidence used in automatic assertion (ECO:0008004)

Complex: Predicted complex CDIPT-GCC1-TMEM170A
Complex Portal accession: CPX-21584